Organism: Mucilaginibacter paludis DSM 18603. Proteins placed by automatic annotation (unreviewed entries).

Sub-pathway: L-valine from pyruvate
Step 1 of 4: acetolactate synthase (EC 2.2.1.6). Genes: Mucpa_4483 (H1Y530), Mucpa_4484 (H1Y531)
  2 pyruvate + H(+) = (2S)-2-acetolactate + CO2 [RHEA:25249]
Step 3 of 4: dihydroxy-acid dehydratase (EC 4.2.1.9). Genes: ilvD (Mucpa_4485, H1Y532)
  (2R,3R)-2,3-dihydroxy-3-methylpentanoate = (S)-3-methyl-2-oxopentanoate + H2O [RHEA:27694]
  (2R)-2,3-dihydroxy-3-methylbutanoate = 3-methyl-2-oxobutanoate + H2O [RHEA:24809]
Step 4 of 4: branched-chain-amino-acid transaminase (EC 2.6.1.42). Genes: Mucpa_2679 (H1Y4K8)
  L-valine + 2-oxoglutarate = 3-methyl-2-oxobutanoate + L-glutamate [RHEA:24813]
  L-leucine + 2-oxoglutarate = 4-methyl-2-oxopentanoate + L-glutamate [RHEA:18321]
  L-isoleucine + 2-oxoglutarate = (S)-3-methyl-2-oxopentanoate + L-glutamate [RHEA:24801]

Not placed at a step:
Other members. Genes: Mucpa_4482 (H1Y529)

Pathway: L-valine biosynthesis (amino-acid biosynthesis) in Mucilaginibacter paludis DSM 18603.
